fwgem Scytosiphon promiscuus MALE: (S)-reticuline biosynthesis I
Organism: Scytosiphon promiscuus
3 reactions and 9 genes.

1. 3-Hydroxy-L-tyrosine carboxy-lyase
   H+ + L-dopa => dopamine + CO2  (cytosol)
   Genes: (S_promiscuus_M_contig4_12246_1 and S_promiscuus_M_contig4_12245_1) or (S_promiscuus_M_contig2_5361_1) or (S_promiscuus_M_contig2_5209_1) or (S_promiscuus_M_contig4_12246_1 and S_promiscuus_M_contig4_12245_1 and S_promiscuus_M_contig4_12247_1) or (S_promiscuus_M_contig4_12247_1)

2. L-Tyrosine:2-oxoglutarate aminotransferase
   L-tyrosine + 2-oxoglutarate <=> 3-(4-hydroxyphenyl)pyruvate + L-glutamate  (cytosol)
   Genes: (S_promiscuus_M_contig25_7269_1) or (S_promiscuus_M_contig27_8023_1) or (S_promiscuus_M_contig34_10656_1 and S_promiscuus_M_contig34_10657_1)

3. L-Tyrosine carboxy-lyase
   L-tyrosine + H+ => tyramine + CO2  (cytosol)
   Genes: (S_promiscuus_M_contig4_12246_1 and S_promiscuus_M_contig4_12245_1 and S_promiscuus_M_contig4_12247_1) or (S_promiscuus_M_contig2_5209_1) or (S_promiscuus_M_contig2_5361_1) or (S_promiscuus_M_contig4_12246_1 and S_promiscuus_M_contig4_12245_1) or (S_promiscuus_M_contig4_12247_1)